# Exopolysaccharide biosynthesis - Saccharolobus sp. A20
KEGG pathway sula00543
Organism: Saccharolobus sp. A20 (Prokaryotes > Archaea > Thermoproteota > Saccharolobus)
Genes are placed on KEGG's reference pathway by orthology. The organism may not use every step.
Class: Metabolism > Glycan biosynthesis and metabolism

[Genes]
* BFU36_10630: glycosyl transferase family 2 [K11936; EC 2.4.1.-]
